Isomerases: intramolecular oxidoreductases (EC 5.3) in the metabolic network rhea_BACTN of Bacteroides thetaiotaomicron (strain ATCC 29148 / DSM 2079 / JCM 5827 / CCUG 10774 / NCTC 10582 / VPI-5482 / E50)

- 1-(5-phosphoribosyl)-5-[(5-phosphoribosylamino)methylideneamino]imidazole-4-carboxamide isomerase: 1-(5-phospho-beta-D-ribosyl)-5-[(5-phospho-beta-D-ribosylamino)methylideneamino]imidazole-4-carboxamide <=> 5-[(5-phospho-1-deoxy-D-ribulos-1-ylimino)methylamino]-1-(5-phospho-beta-D-ribosyl)imidazole-4-carboxamide [generic compartment 1]. Genes: BT_1379. EC 5.3.1.16
- L-rhamnose isomerase: L-rhamnulose <=> L-rhamnopyranose [generic compartment 1]. Genes: BT_3764. EC 5.3.1.14
- glucuronate isomerase: D-glucuronate + H(+) <=> beta-D-fructuronic acid [generic compartment 1]. Genes: BT_0823. EC 5.3.1.12
- L-fucose isomerase: L-fuculose <=> alpha-L-fucose [generic compartment 1]. Genes: BT_1273. EC 5.3.1.25
- glucuronate isomerase: aldehydo-D-galacturonate <=> keto-D-tagaturonate [generic compartment 1]. Genes: BT_0823. EC 5.3.1.12
- xylose isomerase: alpha-D-xylulofuranose <=> alpha-D-xylose [generic compartment 1]. Genes: BT_0793. EC 5.3.1.5
- glucose-6-phosphate isomerase: alpha-D-glucose 6-phosphate <=> beta-D-fructose 6-phosphate [generic compartment 1]. Genes: BT_2124. EC 5.3.1.9
- triose-phosphate isomerase: D-glyceraldehyde 3-phosphate <=> dihydroxyacetone phosphate [generic compartment 1]. Genes: BT_3929. EC 5.3.1.1
- L-arabinose isomerase: beta-L-arabinopyranose <=> L-ribulose [generic compartment 1]. Genes: BT_0351. EC 5.3.1.4
- 5-dehydro-4-deoxy-D-glucuronate isomerase: 5-dehydro-4-deoxy-D-glucuronate <=> 3-deoxy-D-glycero-2,5-hexodiulosonate [generic compartment 1]. Genes: BT_3231 or BT_4106. EC 5.3.1.17
